A KEGG organism pathway
Organism: Butyricicoccus porcorum (Prokaryotes > Bacteria > Clostridia > Butyricicoccus)
Derived from the reference map by orthology, which does not show that the pathway is active here.

Reactions
  Isocitrate <=> Oxalosuccinate. Isocitrate + NADP+ <=> Oxalosuccinate + NADPH + H+ (R01899, EC 1.1.1.42). Catalysed by isocitrate dehydrogenase: ACLM7Z_07475.
  Oxalosuccinate <=> 2-Oxoglutarate. Oxalosuccinate <=> 2-Oxoglutarate + CO2 (R00268, EC 1.1.1.42). Catalysed by isocitrate dehydrogenase: ACLM7Z_07475.
  Fumarate <=> (S)-Malate. (S)-Malate <=> Fumarate + H2O (R01082, EC 4.2.1.2). Catalysed by fumarate hydratase subunit alpha: ACLM7Z_10035; fumarate hydratase subunit beta: ACLM7Z_01040.
  Pyruvate <=> Acetyl-CoA. 2 Reduced ferredoxin + Acetyl-CoA + CO2 + 2 H+ <=> 2 Oxidized ferredoxin + Pyruvate + CoA (R01196, EC 1.2.7.1). Catalysed by pyruvate-ferredoxin/flavodoxin oxidoreductase: nifJ (ACLM7Z_05865).
  Oxaloacetate => Phosphoenolpyruvate. ATP + Oxaloacetate <=> ADP + Phosphoenolpyruvate + CO2 (R00341, EC 4.1.1.49). Catalysed by phosphoenolpyruvate carboxykinase (ATP): pckA (ACLM7Z_00840).

This pathway is Citrate cycle (TCA cycle) - Butyricicoccus porcorum.
KEGG pathway bpoc00020
Class: Metabolism > Carbohydrate metabolism

The citrate cycle (TCA cycle, Krebs cycle) is an important aerobic pathway for the final steps of the oxidation of carbohydrates and fatty acids. The cycle starts with acetyl-CoA, the activated form of acetate, derived from glycolysis and pyruvate oxidation for carbohydrates and from beta oxidation of fatty acids. The two-carbon acetyl group in acetyl-CoA is transferred to the four-carbon compound of oxaloacetate to form the six-carbon compound of citrate. In a series of reactions two carbons in citrate are oxidized to CO2 and the reaction pathway supplies NADH for use in the oxidative phosphorylation and other metabolic processes. The pathway also supplies important precursor metabolites including 2-oxoglutarate. At the end of the cycle the remaining four-carbon part is transformed back to oxaloacetate. According to the genome sequence data, many organisms seem to lack genes for the full cycle, but contain genes for specific segments.

Modules complete in this genome
  Pyruvate oxidation, pyruvate => acetyl-CoA (M00307)
